One subsystem of EMBL GEMs Sandaracinus amylolyticus DSM 53668, a genome-scale metabolic model of Sandaracinus amylolyticus DSM 53668: 7 reactions and 7 genes.
The model file names no subsystems; reactions are grouped by the subsystem or pathway that their identifiers have in BiGG, VMH, KEGG or MetaCyc, so a group may be only a fragment of its pathway.

1. Isocitrate lyase, EC 4.1.3.1
   Isocitrate -> Glyoxylate + Succinate  (cytosol)
   Genes: WP_053239151.1

2. Malate synthase, EC 2.3.3.9
   Acetyl-CoA + Glyoxylate + H2O -> CoA + H+ + L-Malate  (cytosol)
   Genes: WP_053238372.1

3. Malic enzyme (NAD), EC 1.1.1.39
   L-Malate + NAD+ -> CO2 + NADH + Pyruvate  (cytosol)
   Genes: WP_053235245.1

4. Inorganic diphosphatase, EC 3.6.1.1
   H2O + Diphosphate -> H+ + 2 Phosphate  (cytosol)
   Genes: WP_053231727.1 or WP_053238912.1

5. Inorganic triphosphatase, EC 3.6.1.25
   H2O + Inorganic triphosphate -> H+ + Phosphate + Diphosphate  (cytosol)
   Genes: WP_053231727.1 or WP_053238912.1

6. Phosphoenolpyruvate carboxylase, EC 4.1.1.31
   CO2 + H2O + Phosphoenolpyruvate -> H+ + Oxaloacetate + Phosphate  (cytosol)
   Genes: WP_053233142.1

7. Phosphoenolpyruvate carboxykinase, EC 4.1.1.49
   ATP + Oxaloacetate -> ADP + CO2 + Phosphoenolpyruvate  (cytosol)
   Genes: WP_053235595.1

Genes: WP_053239151.1, WP_053238372.1, WP_053235245.1, WP_053231727.1, WP_053238912.1, WP_053233142.1, WP_053235595.1

Subsystem: Anaplerotic Reactions